Organism: Trichophyton violaceum. Proteins placed by automatic annotation (unreviewed entries).

Other members. Genes: A7D00_7247 (A0A178F8Y2), A7D00_6471 (A0A178F9X8), A7D00_5978 (A0A178FC61)

Pathway: protein sumoylation (protein modification) in Trichophyton violaceum.
